One subsystem of EMBL GEMs Corynebacterium flavescens OJ8, a genome-scale metabolic model of Corynebacterium flavescens OJ8: 5 reactions and 1 gene.
The model file names no subsystems; reactions are grouped by the subsystem or pathway that their identifiers have in BiGG, VMH, KEGG or MetaCyc, so a group may be only a fragment of its pathway.

- ATP + CoA + 4 H+ + Benzoate -> AMP + Diphosphate + Benzoyl-CoA in the cytosol. Benzoate CoA ligase (EC 6.2.1.25), encoded by CFLV_RS01560.
- CoA + 4 H+ + O-Succinylbenzoyl-CoA <-> Succinyl-CoA + Benzoyl-CoA in the cytosol. Benzoylsuccinyl-CoA thiolase, no gene assigned.
- 4 H+ + Succinyl-CoA + Benzoate <-> Succinate + Benzoyl-CoA in the cytosol. Succinyl:benzoate CoA transferase, no gene assigned.
- 4-Hydroxybenzoate + Succinyl-CoA <-> Succinate + 4 hydroxybenoyl CoA in the cytosol. Succinyl:4-hydroxybenzoate CoA transferase, no gene assigned.
- 4-Hydroxybenzoate + ATP + CoA -> AMP + Diphosphate + 4 hydroxybenoyl CoA in the cytosol. 4-hydroxybenzoate--coenzyme A ligase (EC 6.2.1.27), encoded by CFLV_RS01560.

Subsystem: Aromatic Compound degradation